# RNA processing > RNA surveillance > exosome complex > EXO9 core complex

Organism: Populus trichocarpa
Source: MapMan bin assignment (PLAZA 5.0)

RNA processing > RNA surveillance > exosome complex > EXO9 core complex > component RRP40 (2):
- LOC7457733 (exosome complex component rrp40)
- LOC7458031 (uncharacterized LOC7458031)

RNA processing > RNA surveillance > exosome complex > EXO9 core complex > component RRP41 (1):
LOC7492754

RNA processing > RNA surveillance > exosome complex > EXO9 core complex > component RRP42 (1):
- LOC7456004 (uncharacterized LOC7456004)

RNA processing > RNA surveillance > exosome complex > EXO9 core complex > component RRP43 (2):
LOC7473620, LOC7484014

RNA processing > RNA surveillance > exosome complex > EXO9 core complex > component RRP45 (2):
LOC18102022 LOC7467989

RNA processing > RNA surveillance > exosome complex > EXO9 core complex > component RRP46 (2):
LOC7462927, LOC7496231

RNA processing > RNA surveillance > exosome complex > EXO9 core complex > component RRP4 (1):
LOC7462802

RNA processing > RNA surveillance > exosome complex > EXO9 core complex > component CSL4 (1):
LOC18104099

RNA processing > RNA surveillance > exosome complex > EXO9 core complex > component MTR3/RRP41L (2):
LOC18098212 LOC7491150

Identifier: 16.4.1.1
Parent bin: RNA processing > RNA surveillance > exosome complex
Child terms with annotated genes: RNA processing > RNA surveillance > exosome complex > EXO9 core complex > component RRP40 (2); RNA processing > RNA surveillance > exosome complex > EXO9 core complex > component RRP41 (1); RNA processing > RNA surveillance > exosome complex > EXO9 core complex > component RRP42 (1); RNA processing > RNA surveillance > exosome complex > EXO9 core complex > component RRP43 (2); RNA processing > RNA surveillance > exosome complex > EXO9 core complex > component RRP45 (2); RNA processing > RNA surveillance > exosome complex > EXO9 core complex > component RRP46 (2); RNA processing > RNA surveillance > exosome complex > EXO9 core complex > component RRP4 (1); RNA processing > RNA surveillance > exosome complex > EXO9 core complex > component CSL4 (1); RNA processing > RNA surveillance > exosome complex > EXO9 core complex > component MTR3/RRP41L (2)
